Siroheme biosynthesis in Candidatus Accumulibacter cognatus

Class: Porphyrin-containing compound metabolism. Proteins placed by automatic annotation (unreviewed entries).

Other members. Genes: cysG (AW06_001920, A0A080M6P3)
